Organism: Beta vulgaris subsp. vulgaris
Source: MapMan bin assignment (MapMan store resource 534)

Genes assigned to this bin (1):
- bv3_065270_srux

MapMan bin: Nucleotide metabolism > pyrimidines > de novo biosynthesis > dihydroorotase (PYR4)
Identifier: 6.2.1.3
Parent bin: Nucleotide metabolism > pyrimidines > de novo biosynthesis
